EMBL GEMs Bifidobacterium lemurum DSM 28807: genome-scale metabolic model of Bifidobacterium lemurum DSM 28807
Built automatically with CarveMe from the RefSeq genome (Machado et al. 2018, PMID 30192979).

The model has 940 reactions, 717 metabolites and 465 genes. Metabolites by compartment: cytosol 505, extracellular space 121, periplasm 91.
The model file names no subsystems; reactions are grouped by the subsystem or pathway that their identifiers have in BiGG, VMH, KEGG or MetaCyc, so a group may be only a fragment of its pathway.

Subsystems (reactions, genes):
- Exchange and demand reactions: 120, 0
- Transport: 81, 69
- Alternate Carbon Metabolism: 68, 57
- Nucleotide Salvage Pathway: 61, 27
- Transport, Inner Membrane: 58, 35
- Cofactor and Prosthetic Group Biosynthesis: 55, 43
- Cell Envelope Biosynthesis: 51, 23
- Glycerophospholipid metabolism: 36, 8
- Transport, Outer Membrane Porin: 33, 2
- Transport, extracellular: 26, 13
- Inorganic Ion Transport and Metabolism: 26, 7
- Purine and Pyrimidine Biosynthesis: 22, 25
- Methionine Metabolism: 19, 14
- Tyrosine, Tryptophan, and Phenylalanine Metabolism: 19, 21
- Glycolysis / Gluconeogenesis: 18, 23
- Arginine and proline metabolism: 17, 13
- Valine, leucine, and isoleucine metabolism: 15, 10
- Reactions with no subsystem: 12, 7
- Threonine and Lysine Metabolism: 12, 13
- Histidine metabolism: 10, 11
- Cysteine Metabolism: 9, 7
- Pentose phosphate pathway: 9, 12
- Pyruvate metabolism: 8, 12
- Folate Metabolism: 8, 5
- Citric Acid Cycle: 7, 6
- 4 hydroxyphenylacetate catabolism: 6, 4
- Vitamins and Cofactor Biosynthesis: 6, 2
- Carbohydrates and related molecules: 5, 4
- Polyprenyl Metabolism: 5, 2
- Glycine and Serine Metabolism: 5, 9
- Murein Recycling: 4, 1
- Alanine and Aspartate Metabolism: 4, 9
- Methylglyoxal Metabolism: 4, 6
- Oxidative Phosphorylation: 4, 7
- Transport, Outer Membrane: 4, 1
- Xylan Metabolism: 4, 2
- Tyrosine metabolism: 3, 2
- Starch and sucrose metabolism: 3, 6
- Folate biosynthesis: 3, 0
- Fatty acid activation: 3, 2
- Mannan Metabolism: 3, 1
- Murein Biosynthesis: 3, 3
- Anaplerotic Reactions: 3, 3
- Nucleotide Metabolism: 2, 2
- Nucleotides: 2, 1
- Glycerolipid metabolism: 2, 2
- Aromatic Compound degradation: 2, 0
- Pyrimidine metabolism: 2, 1
- Galactose metabolism: 2, 3
- Glucan Metabolism: 2, 2
- Glutamate metabolism: 2, 3
- Nitrogen metabolism: 2, 1
- Glycine, serine, alanine, and threonine metabolism: 2, 2
- Amino acids and related molecules: 2, 2
- Mannitol Metabolism: 2, 1
- Sulfur metabolism: 2, 0
- NAD Metabolism: 2, 1
- Biomass and maintenance functions: 2, 2
- Amino Acid Metabolism: 2, 4
- TCA cycle: 2, 2
- Gluconeogenesis: 2, 0
- Aminosugars metabolism: 1, 1
- Purine metabolism (De novo): 1, 2
- IMP Biosynthesis: 1, 0
- Redox Metabolism: 1, 1
- Glycine, serine and threonine metabolism: 1, 0
- Cellulose Metabolism: 1, 0
- Other function: 1, 1
- Purine metabolism: 1, 0
- Phosphate and sulfur: 1, 0
- Energy Metabolism: 1, 0
- Membrane bioenergetics: 1, 1
- Glyoxylate Metabolism: 1, 0
- Butanoate metabolism: 1, 1
- Central Metabolism: 1, 1
- Laminarine Metabolism: 1, 2
- Photosynthesis: 1, 1
- Wood Ljungadhl Pathway: 1, 0
- Nicotinate and nicotinamide metabolism: 1, 1
- Respiration: 1, 1
- Nucleotides and nucleic acids: 1, 1
- Starch metabolism: 1, 1
- ATP-driven transport: 1, 0
- Raffinose Metabolism: 1, 1
- Alternate Carbon source: 1, 1
- Fructose and mannose metabolism: 1, 1
- Secondary transporters: 1, 1
- Glycogen and sucrose metabolism: 1, 0
- Oxidoreduction of electron transfer metabolites: 1, 0
- Cell wall biosynthesis: 1, 0
- Cofactor and Prosthetic Group Metabolism: 1, 2
- Thiamine metabolism: 1, 1
- Tryptophan metabolism: 1, 2

Biomass reaction Biomass reaction: 0.000215957 10-Formyltetrahydrofolate + 0.497466 L-Alanine + 0.000215957 S-Adenosyl-L-methionine + 0.286451 L-Arginine + 0.233442 L-Asparagine + 0.233442 L-Aspartate + 52.4155 ATP + 0.00504062 Calcium + 0.00504062 Chloride + 0.000557809 Coenzyme A + 9.68419e-05 Co2+ + 0.129292 CTP + 0.000686609 Cu2+ + 0.0886878 L-Cysteine + 0.0253397 DATP + 0.0261638 DCTP + 0.0261638 DGTP + 0.0253397 DTTP + 0.000215957 Flavin adenine dinucleotide oxidized + 0.00650293 Fe2+ + 0.00756142 Fe3+ + 0.254849 L-Glutamine + 0.254849 L-Glutamate + 0.59329 Glycine + 0.208303 GTP + 47.0666 H2O + 0.0917461 L-Histidine + 0.281354 L-Isoleucine + 0.189029 Potassium + 0.436303 L-Leucine + 0.332324 L-Lysine + 0.148832 L-Methionine + 0.00840103 Magnesium + 0.000215957 5,10-Methylenetetrahydrofolate + 0.000669178 Mn2+ + 9.68419e-05 Menaquinol 8 + 0.00177318 Nicotinamide adenine dinucleotide + 0.000432883 Nicotinamide adenine dinucleotide phosphate + 0.179414 L-Phenylalanine + 0.214074 L-Proline + 0.000215957 Pyridoxal 5'-phosphate + 0.000215957 Riboflavin + 0.208977 L-Serine + 0.004201 Sulfate + 0.000215957 5,6,7,8-Tetrahydrofolate + 0.000215957 Thiamine diphosphate + 0.245675 L-Threonine + 0.0550478 L-Tryptophan + 0.133541 L-Tyrosine + 0.0968419 Undecaprenyl-diphospho-N-acetylmuramoyl-(N-acetylglucosamine)-L-ala-D-glu-meso-2,6-diaminopimeloyl-D-ala-D-ala + 0.139553 UTP + 0.409798 L-Valine + 0.000330231 Zinc => 52.2462 ADP + 52.2462 H+ + 52.242 Phosphate + 0.749462 Diphosphate